Organism: Corallococcus sicarius. Proteins placed by automatic annotation (unreviewed entries).

Member: 3-hydroxyacyl-CoA dehydrogenase (EC 1.1.1.35). Genes: D7X12_07330 (A0A3A8NN79), D7X12_06275 (A0A3A8NP96), fadJ (D7X12_06395, A0A3A8NPC0)
  a (3S)-3-hydroxyacyl-CoA + NAD(+) = a 3-oxoacyl-CoA + NADH + H(+) [RHEA:22432]
Other members. Genes: D7X12_36820 (A0A3A8MLG8)

Pathway: fatty acid beta-oxidation (lipid metabolism) in Corallococcus sicarius.
